Polypeptide chain elongation in Acinetobacter marinus

Class: Protein biosynthesis. Proteins placed by automatic annotation (unreviewed entries).

Other members. Genes: efp (SAMN05421749_101322, A0A1G6GU01)
